Methionine biosynthesis in Athalassotoga saccharophila NAS-01

Genome GCF_009936215.1 (Thermotogota); 4 of 10 orthologous groups present.

- MetC, Cystathionine gamma-synthase (COG0626; EC 2.5.1.48): ATHSA_RS06610 (WP_161848335.1, 385 aa)
- MetH1, Methionine synthase I (cobalamin-dependent), methyltransferase domain (COG0646; EC 2.1.1.13): ATHSA_RS07860 (WP_161848557.1, 770 aa)
- MetH2, Methionine synthase I, cobalamin-binding domain (COG1410; EC 2.1.1.13): ATHSA_RS07860 (WP_161848557.1, 770 aa)
- MetK, S-adenosylmethionine synthetase (COG0192; EC 2.5.1.6): ATHSA_RS03995 (WP_161847864.1, 396 aa)
Not found in this genome: ThrA (COG0460), MetA (COG1897), MET2 (COG2021), MET17 (COG2873), MetE (COG0620), MetK2 (COG1812)
